# Solute transport > primary active transport > P-type ATPase superfamily > P2 family > P2B-type calcium cation-transporting ATPase (ACA)

Organism: Tarenaya hassleriana
Source: MapMan bin assignment (PLAZA 5.0)

Genes assigned to this bin (8):
- THA.LOC104820517
- THA.LOC104814642
- THA.LOC104817567
- THA.LOC104811763
- THA.LOC104808580
- THA.LOC104819879
- THA.LOC104817924
- THA.LOC104802028

Identifier: 24.1.2.2.2
Parent bin: Solute transport > primary active transport > P-type ATPase superfamily > P2 family
